Methylglyoxal degradation in Candidatus Liberibacter africanus PTSAPSY

Class: Secondary metabolite metabolism. Proteins placed by automatic annotation (unreviewed entries).

Sub-pathway: (R)-lactate from methylglyoxal
Step 2 of 2: hydroxyacylglutathione hydrolase (EC 3.1.2.6). Genes: gloB (G293_03480, A0A0G3I361)
  an S-(2-hydroxyacyl)glutathione + H2O = a 2-hydroxy carboxylate + glutathione + H(+) [RHEA:21864]
